Threonine and Lysine Metabolism in Nocardia arthritidis NBRC 100137
Subsystem of EMBL GEMs Nocardia arthritidis NBRC 100137, a genome-scale metabolic model of Nocardia arthritidis NBRC 100137. It holds 13 reactions and 20 genes.
The model file names no subsystems; reactions are grouped by the subsystem or pathway that their identifiers have in BiGG, VMH, KEGG or MetaCyc, so a group may be only a fragment of its pathway.

1. Aspartate kinase, EC 2.7.2.4
   L-Aspartate + ATP <-> 4-Phospho-L-aspartate + ADP  (cytosol)
   Genes: WP_040864436.1

2. Aspartate-semialdehyde dehydrogenase, EC 1.2.1.11
   L-Aspartate 4-semialdehyde + NADP+ + Phosphate <-> 4-Phospho-L-aspartate + H+ + NADPH  (cytosol)
   Genes: WP_063052053.1

3. Homoserine dehydrogenase (NADPH), EC 1.1.1.3
   L-Homoserine + NADP+ <-> L-Aspartate 4-semialdehyde + H+ + NADPH  (cytosol)
   Genes: WP_084466920.1

4. Dihydrodipicolinate synthase
   L-Aspartate 4-semialdehyde + Pyruvate -> 2,3-Dihydrodipicolinate + H+ + 2 H2O  (cytosol)
   Genes: WP_040868050.1 or WP_063052497.1 or WP_084466633.1

5. Dihydrodipicolinate reductase (NADPH), EC 1.3.1.26
   2,3-Dihydrodipicolinate + H+ + NADPH -> NADP+ + 2,3,4,5-Tetrahydrodipicolinate  (cytosol)
   Genes: WP_063050048.1 or WP_063053399.1

6. Tetrahydrodipicolinate succinylase, EC 2.3.1.117
   H2O + Succinyl-CoA + 2,3,4,5-Tetrahydrodipicolinate -> CoA + N-Succinyl-2-L-amino-6-oxoheptanedioate  (cytosol)
   Genes: WP_063051105.1

7. Succinyldiaminopimelate transaminase, EC 2.6.1.17
   2-Oxoglutarate + N-Succinyl-LL-2,6-diaminoheptanedioate <-> L-Glutamate + N-Succinyl-2-L-amino-6-oxoheptanedioate  (cytosol)
   Genes: WP_063051112.1 or WP_063053238.1

8. Homoserine kinase, EC 2.7.1.39
   ATP + L-Homoserine -> ADP + H+ + O-Phospho-L-homoserine  (cytosol)
   Genes: WP_063051820.1

9. Threonine synthase, EC 4.2.3.1
   H2O + O-Phospho-L-homoserine -> Phosphate + L-Threonine  (cytosol)
   Genes: WP_063051819.1

10. Succinyl-diaminopimelate desuccinylase, EC 3.5.1.18
   H2O + N-Succinyl-LL-2,6-diaminoheptanedioate -> LL-2,6-Diaminoheptanedioate + Succinate  (cytosol)
   Genes: WP_063049047.1 or WP_063051211.1

11. Diaminopimelate epimerase, EC 5.1.1.7
   LL-2,6-Diaminoheptanedioate <-> Meso-2,6-Diaminoheptanedioate  (cytosol)
   Genes: WP_063050245.1

12. Diaminopimelate decarboxylase, EC 4.1.1.20
   Meso-2,6-Diaminoheptanedioate + H+ -> CO2 + L-Lysine  (cytosol)
   Genes: WP_063048363.1 or WP_063051789.1 or WP_063052622.1

13. Lysine decarboxylase, EC 4.1.1.18
   H+ + L-Lysine -> 1,5-Diaminopentane + CO2  (cytosol)
   Genes: WP_063052990.1